A KEGG organism pathway
Organism: Diaphorobacter ruginosibacter (Prokaryotes > Bacteria > Betaproteobacteria > Diaphorobacter)
The steps and any description are KEGG's general ones. This genome's genes are matched to them by orthology.
Only part of this genome's gene assignments is listed here.

[Reaction sequence 1]
(1) 3,4-Dihydroxyphenylacetate <=> 2-Hydroxy-5-carboxymethylmuconate semialdehyde. 3,4-Dihydroxyphenylacetate + Oxygen <=> 2-Hydroxy-5-carboxymethylmuconate semialdehyde (R03303, EC 1.13.11.15). Catalysed by 3,4-dihydroxyphenylacetate 2,3-dioxygenase: hpaD (H9K76_08050).
(2) 2-Hydroxy-5-carboxymethylmuconate semialdehyde <=> 5-Carboxymethyl-2-hydroxymuconate. 2-Hydroxy-5-carboxymethylmuconate semialdehyde + NAD+ + H2O <=> 5-Carboxymethyl-2-hydroxymuconate + NADH + H+ (R04418, EC 1.2.1.60). Catalysed by 5-carboxymethyl-2-hydroxymuconic-semialdehyde dehydrogenase: hpaE (H9K76_08040).
(3) 5-Carboxymethyl-2-hydroxymuconate <=> 5-Carboxy-2-oxohept-3-enedioate (R04379, EC 5.3.3.10). Catalysed by 5-carboxymethyl-2-hydroxymuconate isomerase: H9K76_08055.
(4) 5-Carboxy-2-oxohept-3-enedioate => 2-Hydroxyhepta-2,4-dienedioate. 5-Carboxy-2-oxohept-3-enedioate <=> 2-Hydroxyhepta-2,4-dienedioate + CO2 (R04380, EC 4.1.1.68). Catalysed by 5-oxopent-3-ene-1,2,5-tricarboxylate decarboxylase / 2-hydroxyhepta-2,4-diene-1,7-dioate isomerase: H9K76_08030.
(5) 2-Hydroxyhepta-2,4-dienedioate <=> 2-Oxohept-3-enedioate. 2-Oxohept-3-enedioate <=> 2-Hydroxyhepta-2,4-dienedioate (R04134, EC 5.3.3.-). Catalysed by 5-oxopent-3-ene-1,2,5-tricarboxylate decarboxylase / 2-hydroxyhepta-2,4-diene-1,7-dioate isomerase: H9K76_08030.

[Reaction sequence 2 (genes listed for only part of it)]
(1) L-Tyrosine <=> 3-(4-Hydroxyphenyl)pyruvate. L-Tyrosine + 2-Oxoglutarate <=> 3-(4-Hydroxyphenyl)pyruvate + L-Glutamate (R00734, EC 2.6.1.1). Catalysed by aspartate aminotransferase: H9K76_10235.
(2) 3-(4-Hydroxyphenyl)pyruvate => Homogentisate. 3-(4-Hydroxyphenyl)pyruvate + Oxygen <=> Homogentisate + CO2 (R02521, EC 1.13.11.27). Catalysed by 4-hydroxyphenylpyruvate dioxygenase: hppD (H9K76_02685).
(3) Homogentisate => 4-Maleylacetoacetate. Reaction R02519.
(4) 4-Maleylacetoacetate <=> 4-Fumarylacetoacetate (R03181, EC 5.2.1.2). Catalysed by maleylacetoacetate isomerase: maiA (H9K76_11310).
(5) 4-Fumarylacetoacetate => Acetoacetate + Fumarate. Acetoacetate + Fumarate <=> 4-Fumarylacetoacetate + H2O (R01364, EC 3.7.1.2). Catalysed by fumarylacetoacetase: fahA (H9K76_06590), fahA (H9K76_23110).

[Further reactions]
* 2-Hydroxyhepta-2,4-dienedioate => 2,4-Dihydroxyhept-2-enedioate. 2-Hydroxyhepta-2,4-dienedioate + H2O <=> 2,4-Dihydroxyhept-2-enedioate (R06897, EC 4.2.1.-). Catalysed by 2-oxo-hept-3-ene-1,7-dioate hydratase: hpaH (H9K76_07815), hpaH (H9K76_08060).
* 2,4-Dihydroxyhept-2-enedioate => Succinate semialdehyde. Succinate semialdehyde + Pyruvate <=> 2,4-Dihydroxyhept-2-enedioate (R01647, EC 4.1.2.52). Catalysed by 4-hydroxy-2-oxoheptanedioate aldolase: H9K76_08070.
* 2-Oxohept-3-enedioate => 2,4-Dihydroxyhept-2-enedioate. 2-Oxohept-3-enedioate + H2O <=> 2,4-Dihydroxyhept-2-enedioate (R04132, EC 4.2.1.-). Catalysed by 2-oxo-hept-3-ene-1,7-dioate hydratase: hpaH.
* 3,4-Dihydroxyphenylethyleneglycol <=> 3,4-Dihydroxymandelaldehyde. 3,4-Dihydroxyphenylethyleneglycol + NAD+ <=> 3,4-Dihydroxymandelaldehyde + NADH + H+ (R04880, EC 1.1.1.1). Catalysed by S-(hydroxymethyl)glutathione dehydrogenase / alcohol dehydrogenase: H9K76_07255.

The pathway described above: Tyrosine metabolism - Diaphorobacter ruginosibacter
KEGG pathway drg00350
Class: Metabolism > Amino acid metabolism

[Modules complete in this genome]
* Homoprotocatechuate degradation, homoprotocatechuate => 2-oxohept-3-enedioate (M00533)
